Organism: Psychrobacillus insolitus. Proteins placed by automatic annotation (unreviewed entries).

Member: tRNA (guanine(46)-N(7))-methyltransferase (EC 2.1.1.33). Genes: trmB (C7437_10114, A0A2W7MP36)
  guanosine(46) in tRNA + S-adenosyl-L-methionine = N(7)-methylguanosine(46) in tRNA + S-adenosyl-L-homocysteine [RHEA:42708]

Pathway: N(7)-methylguanine-tRNA biosynthesis (trna modification) in Psychrobacillus insolitus.
